MapMan bin: Protein modification > phosphorylation > protein serine/threonine phosphatase superfamily > PPP Fe-Zn-dependent phosphatase families > PP1-class phosphatase
Species: Trochodendron aralioides
Database: MapMan bin assignment (PLAZA 5.0)
Identifier: 18.4.25.1.1
Parent bin: Protein modification > phosphorylation > protein serine/threonine phosphatase superfamily > PPP Fe-Zn-dependent phosphatase families

Genes assigned to this bin (11):
- TAR633G0841
- TAR633G2483
- TAR374G0454
- TAR375G0419
- TAR365G0125
- TAR636G0731
- TAR636G1694
- TAR636G3611
- TAR636G0584
- TAR365G1250
- TAR633G1829
